One subsystem of AGORA2 Dorea longicatena ERR1022324, a genome-scale metabolic model of Dorea longicatena ERR1022324, version 2.01: 16 reactions and 21 genes.

reaction | equation | compartment | EC | gene rule | PMID
2-dehydro-3-deoxy-D-gluconate-6-phosphate | 2-Dehydro-3-deoxy-D-gluconate 6-phosphate ⇌ Glyceraldehyde 3-phosphate + Pyruvate | cytosol | 4.1.2.14 | ERR1022324.contigs.RAST.CDS.1759 and ERR1022324.contigs.RAST.CDS.1759 | -
2-Deoxy-D-ribose-5-phosphate acetaldehyde-lyase | 2-deoxy-D-ribose 5-phosphate(2-) ⇌ Acetaldehyde + Glyceraldehyde 3-phosphate | cytosol | 4.1.2.4 | ERR1022324.contigs.RAST.CDS.1449 | -
Transaldolase | Glyceraldehyde 3-phosphate + Sedoheptulose 7-phosphate ⇌ D-Erythrose 4-phosphate + D-Fructose 6-phosphate | cytosol | 2.2.1.2 | ERR1022324.contigs.RAST.CDS.1042 | -
Sedoheptulose 1,7-bisphosphate D-glyceraldehyde-3-phosphate-lyase | Sedoheptulose 1,7-bisphosphate ⇌ Dihydroxyacetone phosphate + D-Erythrose 4-phosphate | cytosol | 4.1.2.13 | ERR1022324.contigs.RAST.CDS.877 | -
Transketolase | D-Erythrose 4-phosphate + D-xylulose 5-phosphate(2-) ⇌ D-Fructose 6-phosphate + Glyceraldehyde 3-phosphate | cytosol | 2.2.1.1 | ERR1022324.contigs.RAST.CDS.1044 or ERR1022324.contigs.RAST.CDS.1043 | -
Transketolase | alpha-D-Ribose 5-phosphate + D-xylulose 5-phosphate(2-) ⇌ Glyceraldehyde 3-phosphate + Sedoheptulose 7-phosphate | cytosol | 2.2.1.1 | ERR1022324.contigs.RAST.CDS.1044 or ERR1022324.contigs.RAST.CDS.1043 | -
ATPSedoheptulose 7-phosphate 1-phosphotransferase | ATP + Sedoheptulose 7-phosphate → ADP + H+ + Sedoheptulose 1,7-bisphosphate | cytosol | 2.7.1.11 | ERR1022324.contigs.RAST.CDS.2516 or ERR1022324.contigs.RAST.CDS.1037 or ERR1022324.contigs.RAST.CDS.1007 or ERR1022324.contigs.RAST.CDS.836 | -
Phosphopentomutase | alpha-D-Ribose 1-phosphate ⇌ alpha-D-Ribose 5-phosphate | cytosol | 5.4.2.-, 5.4.2.2, 5.4.2.7 | ERR1022324.contigs.RAST.CDS.469 or ERR1022324.contigs.RAST.CDS.1448 | -
Phosphoribosylpyrophosphate Synthetase | ATP + alpha-D-Ribose 5-phosphate ⇌ AMP + H+ + 5-Phospho-alpha-D-ribose 1-diphosphate | cytosol | 2.7.6.1 | ERR1022324.contigs.RAST.CDS.1013 or ERR1022324.contigs.RAST.CDS.2288 | -
Ribose-5-Phosphate Isomerase | alpha-D-Ribose 5-phosphate ⇌ D-ribulose 5-phosphate(2-) | cytosol | 5.3.1.6 | ERR1022324.contigs.RAST.CDS.1453 or ERR1022324.contigs.RAST.CDS.899 or ERR1022324.contigs.RAST.CDS.900 | -
Ribulose 5-Phosphate 3-Epimerase | D-ribulose 5-phosphate(2-) ⇌ D-xylulose 5-phosphate(2-) | cytosol | 5.1.3.1 | ERR1022324.contigs.RAST.CDS.985 | -
D-Xylulose 5-phosphate D-glyceraldehyde-3-phosphate-lyase | phosphate + D-xylulose 5-phosphate(2-) → Acetyl phosphate + Glyceraldehyde 3-phosphate + H2O | cytosol | 4.1.2.22 | ERR1022324.contigs.RAST.CDS.786 | -
D-Ribulokinase | ATP + D-ribulose → ADP + H+ + D-ribulose 5-phosphate(2-) | cytosol | 2.7.1.47 | ERR1022324.contigs.RAST.CDS.1893 | -
L-ribulokinase (L-ribulose) | ATP + L-Ribulose → ADP + H+ + L-Ribulose 5-phosphate | cytosol | 2.7.1.16 | ERR1022324.contigs.RAST.CDS.1893 | -
Xylulokinase | ATP + D-xylulose → ADP + H+ + D-xylulose 5-phosphate(2-) | cytosol | 2.7.1.17 | ERR1022324.contigs.RAST.CDS.911 | -
2-Deoxy-D-Ribose 1-Phosphate 1, 5-Phosphomutase Ec:5.4.2.7 | 2-Deoxy-D-ribose 1-phosphate ⇌ 2-deoxy-D-ribose 5-phosphate(2-) | cytosol | 5.4.2.7 | ERR1022324.contigs.RAST.CDS.469 or ERR1022324.contigs.RAST.CDS.1448 | -

Subsystem: Pentose phosphate pathway